A KEGG organism pathway
Organism: Demequina capsici (Prokaryotes > Bacteria > Actinomycetota > Demequina)
Projected from a reference pathway through KEGG orthologs, so not all of it need apply to this organism.

## Reaction sequence 1
(1) Pyruvate + Thiamin diphosphate => 2-(alpha-Hydroxyethyl)thiamine diphosphate. Pyruvate + Thiamin diphosphate <=> 2-(alpha-Hydroxyethyl)thiamine diphosphate + CO2 (R00014, EC 1.2.4.1). Catalysed by pyruvate dehydrogenase E1 component: aceE (RN607_05365).
(2) 2-(alpha-Hydroxyethyl)thiamine diphosphate + Enzyme N6-(lipoyl)lysine <=> [Dihydrolipoyllysine-residue acetyltransferase] S-acetyldihydrolipoyllysine + Thiamin diphosphate (R03270, EC 1.2.4.1). Catalysed by pyruvate dehydrogenase E1 component: aceE.
(3) [Dihydrolipoyllysine-residue acetyltransferase] S-acetyldihydrolipoyllysine => Acetyl-CoA + Enzyme N6-(dihydrolipoyl)lysine. Acetyl-CoA + Enzyme N6-(dihydrolipoyl)lysine <=> CoA + [Dihydrolipoyllysine-residue acetyltransferase] S-acetyldihydrolipoyllysine (R02569, EC 2.3.1.12). Catalysed by pyruvate dehydrogenase E2 component (dihydrolipoyllysine-residue acetyltransferase): sucB (RN607_05985).
Alternative to steps 1-3: Pyruvate => Acetyl-CoA. Pyruvate + CoA + NAD+ <=> Acetyl-CoA + CO2 + NADH + H+ (R00209, EC 1.2.1.104). Catalysed by pyruvate dehydrogenase E1 component: aceE; dihydrolipoyl dehydrogenase: lpdA (RN607_05990); pyruvate dehydrogenase E2 component (dihydrolipoyllysine-residue acetyltransferase): sucB. Alternatively: 2 Reduced ferredoxin + Acetyl-CoA + CO2 + 2 H+ <=> 2 Oxidized ferredoxin + Pyruvate + CoA (R01196, EC 1.2.7.1). Catalysed by pyruvate ferredoxin oxidoreductase alpha subunit: RN607_07090; pyruvate ferredoxin oxidoreductase beta subunit: RN607_07095; pyruvate ferredoxin oxidoreductase gamma subunit: RN607_07085.
(4) Enzyme N6-(dihydrolipoyl)lysine <=> Enzyme N6-(lipoyl)lysine. Enzyme N6-(dihydrolipoyl)lysine + NAD+ <=> Enzyme N6-(lipoyl)lysine + NADH + H+ (R07618, EC 1.8.1.4). Catalysed by dihydrolipoyl dehydrogenase: lpdA.

## Reaction sequence 2
(1) Octanoyl-[acp] => [Lipoyl-carrier protein E2]-N6-octanoyl-L-lysine. Octanoyl-[acp] + Lipoyl-carrier protein E2 <=> [Lipoyl-carrier protein E2]-N6-octanoyl-L-lysine + Acyl-carrier protein (R12427, EC 2.3.1.181). Catalysed by lipoyl(octanoyl) transferase: lipB (RN607_05965).
(2) [Lipoyl-carrier protein E2]-N6-octanoyl-L-lysine => Enzyme N6-(dihydrolipoyl)lysine. [Lipoyl-carrier protein E2]-N6-octanoyl-L-lysine + [Fe-S] cluster scaffold protein carrying a [4Fe-4S]2+ cluster + 2 S-Adenosyl-L-methionine + 2 Reduced [2Fe-2S] ferredoxin + 8 H+ <=> Enzyme N6-(dihydrolipoyl)lysine + [Fe-S] cluster scaffold protein + 2 Hydrogen sulfide + 4 Fe2+ + 2 L-Methionine + 2 5'-Deoxyadenosine + 2 Oxidized [2Fe-2S] ferredoxin (R12423, EC 2.8.1.8). Catalysed by lipoyl synthase: lipA (RN607_05960).
(3) From the substrate of step 1: Octanoyl-[acp] => [Glycine cleavage system H]-N6-octanoyl-L-lysine. Octanoyl-[acp] + Glycine cleavage system H <=> [Glycine cleavage system H]-N6-octanoyl-L-lysine + Acyl-carrier protein (R12428, EC 2.3.1.181). Catalysed by lipoyl(octanoyl) transferase: lipB.
(4) [Glycine cleavage system H]-N6-octanoyl-L-lysine => Dihydrolipoylprotein. [Glycine cleavage system H]-N6-octanoyl-L-lysine + [Fe-S] cluster scaffold protein carrying a [4Fe-4S]2+ cluster + 2 S-Adenosyl-L-methionine + 2 Reduced [2Fe-2S] ferredoxin + 8 H+ <=> Dihydrolipoylprotein + [Fe-S] cluster scaffold protein + 2 Hydrogen sulfide + 4 Fe2+ + 2 L-Methionine + 2 5'-Deoxyadenosine + 2 Oxidized [2Fe-2S] ferredoxin (R12424, EC 2.8.1.8). Catalysed by lipoyl synthase: lipA.

## Reaction sequence 3
(1) Glycine + Lipoylprotein <=> [Protein]-S8-aminomethyldihydrolipoyllysine + CO2 (R03425, EC 1.4.4.2). Catalysed by glycine cleavage system P protein (glycine dehydrogenase): gcvP (RN607_00210).
(2) [Protein]-S8-aminomethyldihydrolipoyllysine + Tetrahydrofolate <=> Dihydrolipoylprotein + 5,10-Methylenetetrahydrofolate + Ammonia (R04125, EC 2.1.2.10). Catalysed by glycine cleavage system T protein (aminomethyltransferase): gcvT (RN607_00220).
(3) Dihydrolipoylprotein <=> Lipoylprotein. Dihydrolipoylprotein + NAD+ <=> Lipoylprotein + NADH + H+ (R03815, EC 1.8.1.4). Catalysed by dihydrolipoyl dehydrogenase: lpdA.
(4) From the substrate of step 2: Glycine + Tetrahydrofolate => Ammonia + 5,10-Methylenetetrahydrofolate. Glycine + Tetrahydrofolate + NAD+ <=> 5,10-Methylenetetrahydrofolate + Ammonia + CO2 + NADH + H+ (R01221, EC 1.4.1.27). Catalysed by glycine cleavage system P protein (glycine dehydrogenase): gcvP; dihydrolipoyl dehydrogenase: lpdA; glycine cleavage system T protein (aminomethyltransferase): gcvT; glycine cleavage system H protein: gcvH (RN607_00225).

## Further reactions
Links Enzyme N6-(dihydrolipoyl)lysine + 2-Methylpropanoyl-CoA and [Dihydrolipoyllysine-residue (2-methylpropanoyl)transferase] S-(2-methylpropanoyl)dihydrolipoyllysine. 2-Methylpropanoyl-CoA + Enzyme N6-(dihydrolipoyl)lysine <=> CoA + [Dihydrolipoyllysine-residue (2-methylpropanoyl)transferase] S-(2-methylpropanoyl)dihydrolipoyllysine (R02662, EC 2.3.1.168). Catalysed by 2-oxoisovalerate dehydrogenase E2 component (dihydrolipoyl transacylase): RN607_13370.
Links Enzyme N6-(dihydrolipoyl)lysine + (S)-2-Methylbutanoyl-CoA and [Dihydrolipoyllysine-residue (2-methylpropanoyl)transferase] S-(2-methylbutanoyl)dihydrolipoyllysine. (S)-2-Methylbutanoyl-CoA + Enzyme N6-(dihydrolipoyl)lysine <=> CoA + [Dihydrolipoyllysine-residue (2-methylpropanoyl)transferase] S-(2-methylbutanoyl)dihydrolipoyllysine (R03174, EC 2.3.1.168). Catalysed by 2-oxoisovalerate dehydrogenase E2 component (dihydrolipoyl transacylase): RN607_13370.
Links Enzyme N6-(dihydrolipoyl)lysine + 3-Methylbutanoyl-CoA and [Dihydrolipoyllysine-residue (2-methylpropanoyl)transferase] S-(3-methylbutanoyl)dihydrolipoyllysine. 3-Methylbutanoyl-CoA + Enzyme N6-(dihydrolipoyl)lysine <=> CoA + [Dihydrolipoyllysine-residue (2-methylpropanoyl)transferase] S-(3-methylbutanoyl)dihydrolipoyllysine (R04097, EC 2.3.1.168). Catalysed by 2-oxoisovalerate dehydrogenase E2 component (dihydrolipoyl transacylase): RN607_13370.
2-Oxoglutarate + Thiamin diphosphate => 3-Carboxy-1-hydroxypropyl-ThPP. 2-Oxoglutarate + Thiamin diphosphate <=> 3-Carboxy-1-hydroxypropyl-ThPP + CO2 (R00621, EC 1.2.4.2). Catalysed by multifunctional 2-oxoglutarate metabolism enzyme: RN607_10835.
3-Carboxy-1-hydroxypropyl-ThPP + Enzyme N6-(lipoyl)lysine <=> [Dihydrolipoyllysine-residue succinyltransferase] S-succinyldihydrolipoyllysine + Thiamin diphosphate (R03316, EC 1.2.4.2). Catalysed by multifunctional 2-oxoglutarate metabolism enzyme: RN607_10835.
Links Thiamin diphosphate + 3-Methyl-2-oxobutanoic acid and 2-Methyl-1-hydroxypropyl-ThPP. 3-Methyl-2-oxobutanoic acid + Thiamin diphosphate <=> 2-Methyl-1-hydroxypropyl-ThPP + CO2 (R07599, EC 1.2.4.4). Catalysed by 2-oxoisovalerate dehydrogenase E1 component subunit alpha: pdhA (RN607_13380); 2-oxoisovalerate dehydrogenase E1 component subunit beta: RN607_13375.
Links 2-Methyl-1-hydroxypropyl-ThPP + Enzyme N6-(lipoyl)lysine and Thiamin diphosphate + [Dihydrolipoyllysine-residue (2-methylpropanoyl)transferase] S-(2-methylpropanoyl)dihydrolipoyllysine. 2-Methyl-1-hydroxypropyl-ThPP + Enzyme N6-(lipoyl)lysine <=> [Dihydrolipoyllysine-residue (2-methylpropanoyl)transferase] S-(2-methylpropanoyl)dihydrolipoyllysine + Thiamin diphosphate (R07600, EC 1.2.4.4). Catalysed by 2-oxoisovalerate dehydrogenase E1 component subunit alpha: pdhA; 2-oxoisovalerate dehydrogenase E1 component subunit beta: RN607_13375.
Links Thiamin diphosphate + 4-Methyl-2-oxopentanoate and 3-Methyl-1-hydroxybutyl-ThPP. 4-Methyl-2-oxopentanoate + Thiamin diphosphate <=> 3-Methyl-1-hydroxybutyl-ThPP + CO2 (R07601, EC 1.2.4.4). Catalysed by 2-oxoisovalerate dehydrogenase E1 component subunit alpha: pdhA; 2-oxoisovalerate dehydrogenase E1 component subunit beta: RN607_13375.
Links 3-Methyl-1-hydroxybutyl-ThPP + Enzyme N6-(lipoyl)lysine and Thiamin diphosphate + [Dihydrolipoyllysine-residue (2-methylpropanoyl)transferase] S-(3-methylbutanoyl)dihydrolipoyllysine. 3-Methyl-1-hydroxybutyl-ThPP + Enzyme N6-(lipoyl)lysine <=> [Dihydrolipoyllysine-residue (2-methylpropanoyl)transferase] S-(3-methylbutanoyl)dihydrolipoyllysine + Thiamin diphosphate (R07602, EC 1.2.4.4). Catalysed by 2-oxoisovalerate dehydrogenase E1 component subunit alpha: pdhA; 2-oxoisovalerate dehydrogenase E1 component subunit beta: RN607_13375.
Links Thiamin diphosphate + (S)-3-Methyl-2-oxopentanoic acid and 2-Methyl-1-hydroxybutyl-ThPP. (S)-3-Methyl-2-oxopentanoic acid + Thiamin diphosphate <=> 2-Methyl-1-hydroxybutyl-ThPP + CO2 (R07603, EC 1.2.4.4). Catalysed by 2-oxoisovalerate dehydrogenase E1 component subunit alpha: pdhA; 2-oxoisovalerate dehydrogenase E1 component subunit beta: RN607_13375.
Links 2-Methyl-1-hydroxybutyl-ThPP + Enzyme N6-(lipoyl)lysine and Thiamin diphosphate + [Dihydrolipoyllysine-residue (2-methylpropanoyl)transferase] S-(2-methylbutanoyl)dihydrolipoyllysine. 2-Methyl-1-hydroxybutyl-ThPP + Enzyme N6-(lipoyl)lysine <=> [Dihydrolipoyllysine-residue (2-methylpropanoyl)transferase] S-(2-methylbutanoyl)dihydrolipoyllysine + Thiamin diphosphate (R07604, EC 1.2.4.4). Catalysed by 2-oxoisovalerate dehydrogenase E1 component subunit alpha: pdhA; 2-oxoisovalerate dehydrogenase E1 component subunit beta: RN607_13375.
[Dihydrolipoyllysine-residue succinyltransferase] S-succinyldihydrolipoyllysine => Succinyl-CoA + Enzyme N6-(dihydrolipoyl)lysine. Succinyl-CoA + Enzyme N6-(dihydrolipoyl)lysine <=> CoA + [Dihydrolipoyllysine-residue succinyltransferase] S-succinyldihydrolipoyllysine (R02570, EC 2.3.1.61). Catalysed by multifunctional 2-oxoglutarate metabolism enzyme: RN607_10835.
(R)-Lipoate => Lipoyl-AMP. ATP + (R)-Lipoate <=> Diphosphate + Lipoyl-AMP (R07770, EC 6.3.1.20). Catalysed by lipoate---protein ligase: RN607_04245.
Octanoic acid => [Lipoyl-carrier protein E2]-N6-octanoyl-L-lysine. ATP + Octanoic acid + Lipoyl-carrier protein E2 <=> [Lipoyl-carrier protein E2]-N6-octanoyl-L-lysine + AMP + Diphosphate (R12429, EC 6.3.1.20). Catalysed by lipoate---protein ligase: RN607_04245.
(R)-Lipoate => Lipoylprotein. ATP + (R)-Lipoate + Glycine cleavage system H <=> Lipoylprotein + AMP + Diphosphate (R12433, EC 6.3.1.20). Catalysed by lipoate---protein ligase: RN607_04245.
Dihydrolipoate => Dihydrolipoyl-AMP. ATP + Dihydrolipoate <=> Dihydrolipoyl-AMP + Diphosphate (R12434). Catalysed by lipoate---protein ligase: RN607_04245.
(R)-Lipoate => Enzyme N6-(lipoyl)lysine. ATP + (R)-Lipoate + Lipoyl-carrier protein E2 <=> Enzyme N6-(lipoyl)lysine + AMP + Diphosphate (R12449, EC 6.3.1.20). Catalysed by lipoate---protein ligase: RN607_04245.

Name of this pathway: Lipoic acid metabolism - Demequina capsici
KEGG pathway dcp00785
Class: Metabolism > Metabolism of cofactors and vitamins

## Modules complete in this genome
Glycine cleavage system (M00621)
Pyruvate oxidation, pyruvate => acetyl-CoA (M00307)
Lipoic acid biosynthesis, plants and bacteria, octanoyl-ACP => dihydrolipoyl-E2/H (M00881)
